Lipid IV(A) biosynthesis in Lentimicrobium saccharophilum

Class: Glycolipid biosynthesis. Proteins placed by automatic annotation (unreviewed entries).

Sub-pathway: lipid IV(A) from (3R)-3-hydroxytetradecanoyl-[acyl-carrier-protein] and UDP-N-acetyl-alpha-D-glucosamine
Step 2 of 6: UDP-3-O-acyl-N-acetylglucosamine deacetylase (EC 3.5.1.108); 3-hydroxyacyl-[acyl-carrier-protein] dehydratase (EC 4.2.1.59). Genes: lpxC (TBC1_111257, A0A0S7BWY6)
  a UDP-3-O-[(3R)-3-hydroxyacyl]-N-acetyl-alpha-D-glucosamine + H2O = a UDP-3-O-[(3R)-3-hydroxyacyl]-alpha-D-glucosamine + acetate [RHEA:67816]
  a (3R)-hydroxyacyl-[ACP] = a (2E)-enoyl-[ACP] + H2O [RHEA:13097]
Step 6 of 6: tetraacyldisaccharide 4'-kinase (EC 2.7.1.130). Genes: lpxK (TBC1_111693, A0A0S7C0L5)
  a lipid A disaccharide + ATP = a lipid IVA + ADP + H(+) [RHEA:67840]
